Selenocysteinyl-tRNA(Sec) biosynthesis in Aspergillus clavatus NRRL 1

Class: Aminoacyl-tRNA biosynthesis. Proteins placed by automatic annotation (unreviewed entries).

Other members. Genes: ACLA_008790 (A1C9P1), ACLA_040470 (A1CL07)
